Butanoate metabolism in Flaviramulus ichthyoenteri Th78
Subsystem of EMBL GEMs Flaviramulus ichthyoenteri Th78, a genome-scale metabolic model of Flaviramulus ichthyoenteri Th78. It holds 3 reactions and 4 genes.
The model file names no subsystems; reactions are grouped by the subsystem or pathway that their identifiers have in BiGG, VMH, KEGG or MetaCyc, so a group may be only a fragment of its pathway.

1. Acetoin dehydrogenase, EC 1.1.1.303
   NAD+ + R Acetoin => H+ + NADH + Diacetyl  (cytosol)
   Genes: WP_034040851.1

2. Acetoin dehydrogenase
   NADP+ + R Acetoin => H+ + NADPH + Diacetyl  (cytosol)
   Genes: WP_034040851.1

3. HCO3 equilibration reaction, EC 4.2.1.1
   CO2 + H2O <=> H+ + Bicarbonate  (cytosol)
   Genes: WP_034042605.1 or WP_034042607.1 or WP_034042610.1 (can also be spontaneous)